# Vitamin B6 metabolism - Bordetella hinzii
KEGG pathway bhz00750
Organism: Bordetella hinzii (Prokaryotes > Bacteria > Betaproteobacteria > Bordetella)
Genes are placed on KEGG's reference pathway by orthology. The organism may not use every step.
Class: Metabolism > Metabolism of cofactors and vitamins

## Pyridoxal phosphate biosynthesis, erythrose-4P => pyridoxal-P (module M00124, partly present)
(1) D-Erythrose 4-phosphate <=> 4-Phospho-D-erythronate. Reaction R01825. No gene is listed for this step.
(2) 4-Phospho-D-erythronate <=> 2-Oxo-3-hydroxy-4-phosphobutanoate. Reaction R04210. No gene is listed for this step.
(3) 2-Oxo-3-hydroxy-4-phosphobutanoate <=> O-Phospho-4-hydroxy-L-threonine. O-Phospho-4-hydroxy-L-threonine + 2-Oxoglutarate <=> 2-Oxo-3-hydroxy-4-phosphobutanoate + L-Glutamate (R05085, EC 2.6.1.52). Catalysed by phosphoserine aminotransferase: serC (ACR54_03087).
(4) O-Phospho-4-hydroxy-L-threonine => 2-Amino-3-oxo-4-phosphonooxybutyrate. O-Phospho-4-hydroxy-L-threonine + NAD+ <=> 2-Amino-3-oxo-4-phosphonooxybutyrate + NADH + H+ (R05681, EC 1.1.1.262). Catalysed by 4-hydroxythreonine-4-phosphate dehydrogenase: pdxA2 (ACR54_02923).
(5) 2-Amino-3-oxo-4-phosphonooxybutyrate => 3-Amino-2-oxopropyl phosphate. 2-Amino-3-oxo-4-phosphonooxybutyrate <=> 3-Amino-2-oxopropyl phosphate + CO2 (R07406, EC 1.1.1.262). Catalysed by 4-hydroxythreonine-4-phosphate dehydrogenase: pdxA2.
(6) 3-Amino-2-oxopropyl phosphate => Pyridoxine phosphate. 3-Amino-2-oxopropyl phosphate + 1-Deoxy-D-xylulose 5-phosphate <=> Pyridoxine phosphate + Orthophosphate + 2 H2O (R05838, EC 2.6.99.2). Catalysed by pyridoxine 5-phosphate synthase: pdxJ (ACR54_01401).
(7) Pyridoxine phosphate => Pyridoxal phosphate. Pyridoxine phosphate + Oxygen <=> Hydrogen peroxide + Pyridoxal phosphate (R00278, EC 1.4.3.5). Catalysed by pyridoxamine 5'-phosphate oxidase: pdxH (ACR54_03810).

## Further reactions
  O-Phospho-4-hydroxy-L-threonine => 4-Hydroxy-L-threonine. O-Phospho-4-hydroxy-L-threonine + H2O <=> 4-Hydroxy-L-threonine + Orthophosphate (R05086, EC 4.2.3.1). Catalysed by threonine synthase: thrC (ACR54_02917).
  Pyridoxal => Pyridoxal phosphate. ATP + Pyridoxal <=> ADP + Pyridoxal phosphate (R00174, EC 2.7.1.35). Catalysed by pyridoxine kinase: pdxK (ACR54_00501).
  4-Pyridoxate => 2-Methyl-3-hydroxy-5-formylpyridine-4-carboxylate. 4-Pyridoxate + Acceptor <=> 2-Methyl-3-hydroxy-5-formylpyridine-4-carboxylate + Reduced acceptor (R02993, EC 1.1.99.42). Catalysed by 4-pyridoxate dehydrogenase: alkJ_2 (ACR54_02254).
  Pyridoxine <=> Pyridoxal. Pyridoxine + Oxygen <=> Pyridoxal + Hydrogen peroxide (R01711, EC 1.4.3.5). Catalysed by pyridoxamine 5'-phosphate oxidase: pdxH.
  Pyridoxine => Pyridoxine phosphate. ATP + Pyridoxine <=> ADP + Pyridoxine phosphate (R01909, EC 2.7.1.35). Catalysed by pyridoxine kinase: pdxK.
  Pyridoxamine phosphate => Pyridoxal phosphate. Pyridoxamine phosphate + H2O + Oxygen <=> Pyridoxal phosphate + Ammonia + Hydrogen peroxide (R00277, EC 1.4.3.5). Catalysed by pyridoxamine 5'-phosphate oxidase: pdxH.
  Pyridoxamine <=> Pyridoxal. Pyridoxamine + H2O + Oxygen <=> Pyridoxal + Ammonia + Hydrogen peroxide (R01710, EC 1.4.3.5). Catalysed by pyridoxamine 5'-phosphate oxidase: pdxH.
  Pyridoxamine => Pyridoxamine phosphate. ATP + Pyridoxamine <=> ADP + Pyridoxamine phosphate (R02493, EC 2.7.1.35). Catalysed by pyridoxine kinase: pdxK.

## Compounds on the reference map, across all species
Pyridoxal phosphate; L-Glutamine; D-Ribose 5-phosphate; D-Glyceraldehyde 3-phosphate; Succinate semialdehyde; Pyridoxal; Glycolaldehyde; D-Erythrose 4-phosphate; Pyridoxine; Pyridoxamine; Pyridoxine phosphate; Pyridoxamine phosphate; 4-Pyridoxate; 4-Pyridoxolactone; 2-(Acetamidomethylene)succinate; 3-Hydroxy-2-methylpyridine-5-carboxylate; 4-Phospho-D-erythronate; 2-(Hydroxymethyl)-4-oxobutanoate; 3-Hydroxy-2-methylpyridine-4,5-dicarboxylate; 2-(Hydroxymethyl)-3-(acetamidomethylene)succinate; 3-Hydroxy-4-hydroxymethyl-2-methylpyridine-5-carboxylate; 2-Methyl-3-hydroxy-5-formylpyridine-4-carboxylate; Isopyridoxal; 5-Pyridoxolactone; 2-Oxo-3-hydroxy-4-phosphobutanoate; O-Phospho-4-hydroxy-L-threonine; 4-Hydroxy-L-threonine; 2-Amino-3-oxo-4-phosphonooxybutyrate; 3-Amino-2-oxopropyl phosphate

## Related pathways
  Glycolysis / Gluconeogenesis; Pentose phosphate pathway; Glyoxylate and dicarboxylate metabolism; Butanoate metabolism; Thiamine metabolism
